Protein homeostasis > protein quality control > plastidial Hsp70 chaperone system
Helianthus annuus, MapMan bin assignment (PLAZA 5.0)

Identifier: 19.1.4
Parent bin: Protein homeostasis > protein quality control
Child terms with annotated genes: Protein homeostasis > protein quality control > plastidial Hsp70 chaperone system > chaperone (cpHsc70) (5); Protein homeostasis > protein quality control > plastidial Hsp70 chaperone system > co-chaperone (Hsp40) (5); Protein homeostasis > protein quality control > plastidial Hsp70 chaperone system > nucleotide exchange factor (CGE) (2)

Protein homeostasis > protein quality control > plastidial Hsp70 chaperone system > chaperone (cpHsc70) (5):
HanXRQChr03g0067941, HanXRQChr05g0131461, HanXRQChr05g0151021, HanXRQChr09g0249071, HanXRQChr10g0299511

Protein homeostasis > protein quality control > plastidial Hsp70 chaperone system > co-chaperone (Hsp40) (5):
HanXRQChr10g0291721, HanXRQChr10g0302831, HanXRQChr11g0338041, HanXRQChr12g0361561, HanXRQChr14g0432901

Protein homeostasis > protein quality control > plastidial Hsp70 chaperone system > nucleotide exchange factor (CGE) (2):
HanXRQChr04g0125461, HanXRQChr08g0229261
